A KEGG organism pathway
Organism: Methanobacterium sp. BAmetb5 (Prokaryotes > Archaea > Methanobacteriota > Methanobacterium)
The steps and any description are KEGG's general ones. This genome's genes are matched to them by orthology.

Reactions
  L-Tyrosine <=> 3-(4-Hydroxyphenyl)pyruvate. L-Tyrosine + 2-Oxoglutarate <=> 3-(4-Hydroxyphenyl)pyruvate + L-Glutamate (R00734, EC 2.6.1.1, 2.6.1.9). Catalysed by aspartate aminotransferase: CIT02_11005, CIT02_11770; histidinol-phosphate aminotransferase: CIT02_04795.
  Prephenate => 3-(4-Hydroxyphenyl)pyruvate. Prephenate + NAD+ <=> 3-(4-Hydroxyphenyl)pyruvate + CO2 + NADH + H+ (R01728, EC 1.3.1.12). Catalysed by prephenate dehydrogenase: CIT02_05480.

Name of this pathway: Novobiocin biosynthesis - Methanobacterium sp. BAmetb5
KEGG pathway meto00401
Class: Metabolism > Biosynthesis of other secondary metabolites
